L-histidine degradation into L-glutamate in Flagellimonas pacifica

Class: Amino-acid degradation. Proteins placed by automatic annotation (unreviewed entries).

Sub-pathway: N-formimidoyl-L-glutamate from L-histidine
Step 1 of 3: histidine ammonia-lyase (EC 4.3.1.3). Genes: SAMN06265377_3081 (A0A285MVN3)
  L-histidine = trans-urocanate + NH4(+) [RHEA:21232]
Step 2 of 3: urocanate hydratase (EC 4.2.1.49). Genes: SAMN06265377_3079 (A0A285MVL5)
  4-imidazolone-5-propanoate = trans-urocanate + H2O [RHEA:13101]

Sub-pathway: L-glutamate from N-formimidoyl-L-glutamate (hydrolase route)
Step 1 of 1: formimidoylglutamase (EC 3.5.3.8). Genes: hutG (SAMN06265377_3078, A0A285N0F8)
  N-formimidoyl-L-glutamate + H2O = formamide + L-glutamate [RHEA:22492]
